Coenzyme metabolism > coenzyme A biosynthesis > pantothenate kinase
Utricularia gibba, MapMan bin assignment (PLAZA 5.0)

Identifier: 7.4.2
Parent bin: Coenzyme metabolism > coenzyme A biosynthesis

Genes assigned to this bin (2):
- unitig_22.g5533
- unitig_26.g9621
